Lipopolysaccharide biosynthesis in Acidiphilium multivorum AIU301

Class: Bacterial outer membrane biogenesis. Proteins placed by automatic annotation (unreviewed entries).

Member: 3-deoxy-8-phosphooctulonate synthase (EC 2.5.1.55). Genes: kdsA (ACMV_12800, F0IXW7)
  D-arabinose 5-phosphate + phosphoenolpyruvate + H2O = 3-deoxy-alpha-D-manno-2-octulosonate-8-phosphate + phosphate [RHEA:14053]
